Pathway: Amino sugar and nucleotide sugar metabolism - Cryptococcus neoformans var. grubii H99
KEGG pathway cng00520
Organism: Cryptococcus neoformans var. grubii H99 (Eukaryotes > Fungi > Basidiomycetes > Tremellomycetes)
Genes are placed on KEGG's reference pathway by orthology. The organism may not use every step.
Only part of this genome's gene assignments is listed here.
Class: Metabolism > Glycan biosynthesis and metabolism

## GDP-Man biosynthesis, Man => GDP-Man (module M01015, complete in this genome)
(1) D-Mannose => D-Mannose 6-phosphate. ATP + D-Mannose <=> ADP + D-Mannose 6-phosphate (R01326, EC 2.7.1.1). Catalysed by hexokinase: CNAG_03769.
(2) D-Mannose 6-phosphate <=> D-Mannose 1-phosphate (R01818, EC 5.4.2.8). Catalysed by phosphomannomutase: CNAG_05351.
(3) D-Mannose 1-phosphate <=> GDP-mannose. Reaction R00885.

## Further reactions
- N-Acetyl-alpha-D-glucosamine 1-phosphate => UDP-N-acetyl-alpha-D-glucosamine. UTP + N-Acetyl-alpha-D-glucosamine 1-phosphate <=> Diphosphate + UDP-N-acetyl-alpha-D-glucosamine (R00416, EC 2.7.7.23). Catalysed by UDP-N-acetylglucosamine/UDP-N-acetylgalactosamine diphosphorylase: CNAG_05828.
- N-Acetyl-alpha-D-galactosamine 1-phosphate <=> UDP-N-acetyl-D-galactosamine. UTP + N-Acetyl-alpha-D-galactosamine 1-phosphate <=> Diphosphate + UDP-N-acetyl-D-galactosamine (R10183, EC 2.7.7.83). Catalysed by UDP-N-acetylglucosamine/UDP-N-acetylgalactosamine diphosphorylase: CNAG_05828.
- alpha-D-Glucose => alpha-D-Glucose 6-phosphate. ATP + alpha-D-Glucose <=> ADP + alpha-D-Glucose 6-phosphate (R01786, EC 2.7.1.1). Catalysed by hexokinase: CNAG_03769.
- D-Fructose 6-phosphate <=> D-Mannose 6-phosphate. D-Mannose 6-phosphate <=> D-Fructose 6-phosphate (R00772, EC 5.3.1.8). Catalysed by mannose-6-phosphate isomerase: CNAG_04312.
- alpha-D-Galactose => alpha-D-Galactose 1-phosphate. ATP + alpha-D-Galactose <=> ADP + alpha-D-Galactose 1-phosphate (R01092, EC 2.7.1.6). Catalysed by galactokinase: CNAG_03946, CNAG_06051.
- N-Acetyl-D-glucosamine 6-phosphate => D-Glucosamine 6-phosphate. N-Acetyl-D-glucosamine 6-phosphate + H2O <=> D-Glucosamine 6-phosphate + Acetate (R02059, EC 3.5.1.25). Catalysed by N-acetylglucosamine-6-phosphate deacetylase: CNAG_06190.
- D-Glucosamine => D-Glucosamine 6-phosphate. ATP + D-Glucosamine <=> ADP + D-Glucosamine 6-phosphate (R01961, EC 2.7.1.1). Catalysed by hexokinase: CNAG_03769.
- Chitobiose => N-Acetyl-D-glucosamine. Chitobiose + H2O <=> 2 N-Acetyl-D-glucosamine (R00022, EC 3.2.1.52). Catalysed by hexosaminidase: CNAG_06659.
- Arabinan => L-Arabinose. Arabinan + H2O <=> Arabinan + L-Arabinose (R01762, EC 3.2.1.55). Catalysed by alpha-L-arabinofuranosidase: CNAG_05337.
- D-Fructose => D-Fructose 6-phosphate. ATP + D-Fructose <=> ADP + D-Fructose 6-phosphate (R00760, EC 2.7.1.1). Catalysed by hexokinase: CNAG_03769.

## Modules complete in this genome
- UDP-Glc biosynthesis, Glc => UDP-Glc (M00549)
- UDP-Gal biosynthesis, Gal => UDP-Gal (M00554)
- UDP-GlcNAc biosynthesis, eukaryotes, Fru-6P => UDP-GlcNAc (M00892)
- GDP-Man biosynthesis, Man => GDP-Man (M01015)
- GDP-Man biosynthesis, Fru-6P => GDP-Man (M01000)
